Streptococcus raffinosi LTH 7305

Carbohydrate-active enzymes of this genome, by CAZy family (locus or protein name [GenBank protein]).
Taxonomy ID: 3053355
Lineage: cellular organisms; Bacteria; Bacillati; Bacillota; Bacilli; Lactobacillales; Streptococcaceae; Streptococcus
Glycoside Hydrolases (GH) in 28 proteins; GlycosylTransferases (GT) in 42 proteins; Carbohydrate Esterases (CE) in 2 proteins; Carbohydrate-Binding Modules (CBM) in 8 proteins

GH1
  ACMYSI_08150 [YDF20577.1]
GH2
  ACMYSI_06580 [YDF20283.1]
GH8
  ACMYSI_04535 [YDF21715.1]
GH13
  ACMYSI_07560 [YDF20468.1]
GH23
  ACMYSI_05985 [YDF20170.1]
GH25
  ACMYSI_03720 [YDF21562.1]
  ACMYSI_05010 [YDF21806.1]
GH32
  ACMYSI_01845 [YDF21210.1]
  ACMYSI_08685 [YDF20677.1]
GH36
  ACMYSI_06615 [YDF20290.1]
GH66
  ACMYSI_00980 [YDF21040.1]
GH68
  ACMYSI_01850 [YDF21211.1]
GH70
  ACMYSI_06700 [YDF20306.1]
  ACMYSI_06835 [YDF20331.1]
  ACMYSI_04225 [YDF21654.1]
  ACMYSI_04190 [YDF21651.1]
  ACMYSI_04195 [YDF21652.1]
GH73
  ACMYSI_00770 [YDF21017.1]
  ACMYSI_02595 [YDF21346.1]
  ACMYSI_05715 [YDF20118.1]
  ACMYSI_04695 [YDF21745.1]
GH77
  ACMYSI_05090 (MalQ) [YDF21821.1]
GH87
  ACMYSI_03790 [YDF21575.1]
GHnc
  ACMYSI_01400 (MltG) [YDF21121.1]
  ACMYSI_09850 [YDF20889.1]
GT1
  ACMYSI_06325 [YDF20235.1]
GT2
  ACMYSI_07285 [YDF20417.1]
  ACMYSI_07310 [YDF20421.1]
  ACMYSI_07885 [YDF20528.1]
  ACMYSI_04530 [YDF21714.1]
  ACMYSI_08140 [YDF20575.1]
  ACMYSI_07890 [YDF20529.1]
  ACMYSI_07280 [YDF20416.1]
  ACMYSI_07245 [YDF20409.1]
  ACMYSI_07290 [YDF20418.1]
  ACMYSI_04850 [YDF21775.1]
GT2+GT4
  ACMYSI_07265 [YDF20413.1]
GT2+GT8
  ACMYSI_06915 [YDF20347.1]
GT4
  ACMYSI_06885 (GtfA) [YDF20341.1]
  ACMYSI_07255 [YDF20411.1]
  ACMYSI_02915 [YDF21408.1]
  ACMYSI_04830 (Cps2T) [YDF21771.1]
  ACMYSI_04835 [YDF21772.1]
  ACMYSI_02145 (GtfA) [YDF21260.1]
  ACMYSI_07250 (Cps2T) [YDF20410.1]
  ACMYSI_02920 [YDF21409.1]
  ACMYSI_08125 [YDF20572.1]
GT5
  ACMYSI_07010 (GlgA) [YDF20364.1]
GT8
  ACMYSI_08145 [YDF20576.1]
  ACMYSI_08130 (fragment) [YDF20573.1]
  ACMYSI_02150 (GtfB) [YDF21261.1]
  ACMYSI_06880 (GtfB) [YDF20340.1]
  ACMYSI_08135 (fragment) [YDF20574.1]
GT28
  ACMYSI_03895 [YDF21596.1]
GT35
  ACMYSI_07005 [YDF20363.1]
  ACMYSI_05095 (GlgP) [YDF21822.1]
GT51
  ACMYSI_01230 (Pbp2A) [YDF21089.1]
  ACMYSI_09335 (Pbp1B) [YDF20794.1]
  ACMYSI_01345 (Pbp1A) [YDF21111.1]
GT113
  ACMYSI_06865 [YDF20337.1]
  ACMYSI_04875 [YDF21780.1]
GT119
  ACMYSI_04230 [YDF21655.1]
  ACMYSI_02535 (FtsW) [YDF21335.1]
GT125
  ACMYSI_04855 [YDF21776.1]
GTnc
  ACMYSI_07270 (fragment) [YDF20414.1]
CE4
  ACMYSI_07710 [YDF20498.1]
CE9
  ACMYSI_02615 (NagA) [YDF21350.1]
CBM41+CBM48+GH13
  ACMYSI_07030 (PulA) (fragment) [YDF20368.1]
CBM48+GH13
  ACMYSI_07025 (GlgB) [YDF20367.1]
CBM50
  ACMYSI_09855 [YDF20890.1]
  ACMYSI_02285 [YDF21836.1]
  ACMYSI_08855 [YDF20711.1]
  ACMYSI_03690 [YDF21556.1]
CBM66+GH32+CBM66
  ACMYSI_06215 [YDF20214.1]